Tetracycline biosynthesis in Pseudomonas syringae pv. phaseolicola (strain 1448A / Race 6)
Subsystem of Path2Models BMID000000141850, a genome-scale metabolic model of Pseudomonas syringae pv. phaseolicola (strain 1448A / Race 6). It holds 1 reaction and 7 genes.
The model assigns no subsystems; reactions are grouped by the KEGG pathway of their KEGG reaction, so a group may be only a fragment of its pathway. Arrows are two-way because the pipeline did not curate directions.

1. Acetyl-CoA:carbon-dioxide ligase (ADP-forming), EC 6.4.1.2
   H(+) + malonyl-CoA(5-) + ADP + phosphate <-> acetyl-CoA(4-) + ATP + bicarbonate  (intracellular)
   Genes: PSPPH_1658 or PSPPH_2455 or PSPPH_2456 or PSPPH_3824 or PSPPH_4443 or PSPPH_4444 or PSPPH_0491

Genes: PSPPH_1658, PSPPH_2455, PSPPH_2456, PSPPH_3824, PSPPH_4443, PSPPH_4444, PSPPH_0491